Organism: Fusobacterium necrogenes. Proteins placed by automatic annotation (unreviewed entries).

Member. Genes: NCTC10723_01422 (A0A377GYB8)
  butanoate + acetyl-CoA = butanoyl-CoA + acetate [RHEA:30071]

Pathway: butanoate metabolism (lipid metabolism) in Fusobacterium necrogenes.
